# One carbon pool by folate - Tenacibaculum mesophilum
KEGG pathway tmp00670
Organism: Tenacibaculum mesophilum (Prokaryotes > Bacteria > Bacteroidota > Tenacibaculum)
Genes are placed on KEGG's reference pathway by orthology. The organism may not use every step.
Only part of this genome's gene assignments is listed here.
Class: Metabolism > Metabolism of cofactors and vitamins

## C1-unit interconversion, prokaryotes (module M00140, complete in this genome)
1) Tetrahydrofolate <=> 5,10-Methylenetetrahydrofolate. 5,10-Methylenetetrahydrofolate + Glycine + H2O <=> Tetrahydrofolate + L-Serine (R00945, EC 2.1.2.1). Catalysed by glycine hydroxymethyltransferase: F9Y86_00295.
2) 5,10-Methylenetetrahydrofolate <=> 5,10-Methenyltetrahydrofolate. 5,10-Methylenetetrahydrofolate + NADP+ <=> 5,10-Methenyltetrahydrofolate + NADPH (R01220, EC 1.5.1.5). Catalysed by methylenetetrahydrofolate dehydrogenase (NADP+) / methenyltetrahydrofolate cyclohydrolase: folD (F9Y86_01055).
3) 5,10-Methenyltetrahydrofolate <=> 10-Formyltetrahydrofolate. 5,10-Methenyltetrahydrofolate + H2O <=> 10-Formyltetrahydrofolate + H+ (R01655, EC 3.5.4.9). Catalysed by methylenetetrahydrofolate dehydrogenase (NADP+) / methenyltetrahydrofolate cyclohydrolase: folD.
4) 10-Formyltetrahydrofolate <=> Tetrahydrofolate. Tetrahydrofolate + Formate + ATP <=> ADP + Orthophosphate + 10-Formyltetrahydrofolate (R00943, EC 6.3.4.3). Catalysed by formate--tetrahydrofolate ligase: F9Y86_04870.

## Methionine degradation (module M00035, complete in this genome)
1) L-Methionine => S-Adenosyl-L-methionine. Orthophosphate + Diphosphate + S-Adenosyl-L-methionine <=> ATP + L-Methionine + H2O (R00177, EC 2.5.1.6). Catalysed by S-adenosylmethionine synthetase: F9Y86_10550.
2) S-Adenosyl-L-methionine => S-Adenosyl-L-homocysteine. S-Adenosyl-L-methionine + DNA cytosine <=> S-Adenosyl-L-homocysteine + 5-Methylcytosine in DNA (R04858, EC 2.1.1.37). Catalysed by DNA (cytosine-5)-methyltransferase 1: dcm (F9Y86_01080).
3) S-Adenosyl-L-homocysteine => L-Homocysteine. S-Adenosyl-L-homocysteine + H2O <=> Adenosine + L-Homocysteine (R00192, EC 3.13.2.1). Catalysed by adenosylhomocysteinase: F9Y86_06085.
4) L-Serine + L-Homocysteine => L-Cystathionine. L-Serine + L-Homocysteine <=> L-Cystathionine + H2O (R01290, EC 4.2.1.22). Catalysed by cystathionine beta-synthase: F9Y86_01525, F9Y86_01550.

## Further reactions
5-Methyltetrahydrofolate <=> Tetrahydrofolate. 5-Methyltetrahydrofolate + L-Homocysteine <=> Tetrahydrofolate + L-Methionine (R00946, EC 2.1.1.13). Catalysed by 5-methyltetrahydrofolate--homocysteine methyltransferase: metH (F9Y86_01690), F9Y86_01695.
Tetrahydrofolate <=> 5,10-Methylenetetrahydrofolate. [Protein]-S8-aminomethyldihydrolipoyllysine + Tetrahydrofolate <=> Dihydrolipoylprotein + 5,10-Methylenetetrahydrofolate + Ammonia (R04125, EC 2.1.2.10). Catalysed by glycine cleavage system T protein (aminomethyltransferase): gcvT (F9Y86_15030).
5,10-Methylenetetrahydrofolate <=> Dihydrofolate. dUMP + 5,10-Methylenetetrahydrofolate <=> Dihydrofolate + dTMP (R02101, EC 2.1.1.45). Catalysed by thymidylate synthase: F9Y86_05980.
Dihydrofolate <=> Tetrahydrofolate. Tetrahydrofolate + NAD+ <=> Dihydrofolate + NADH + H+ (R00936, EC 1.5.1.3). Catalysed by dihydrofolate reductase: F9Y86_05970.
Dihydrofolate <=> Tetrahydrofolate. Tetrahydrofolate + NADP+ <=> Dihydrofolate + NADPH + H+ (R00939, EC 1.5.1.3). Catalysed by dihydrofolate reductase: F9Y86_05970.
5,10-Methylenetetrahydrofolate => 5-Methyltetrahydrofolate. 5-Methyltetrahydrofolate + NAD+ <=> 5,10-Methylenetetrahydrofolate + NADH + H+ (R07168, EC 1.5.1.54). Catalysed by methylenetetrahydrofolate reductase (NADH): metF (F9Y86_01685).
5,10-Methenyltetrahydrofolate => Folinic acid. Folinic acid <=> 5,10-Methenyltetrahydrofolate + H2O (R02300, EC 2.1.2.10). Catalysed by glycine cleavage system T protein (aminomethyltransferase): gcvT.
Folinic acid => 5,10-Methenyltetrahydrofolate. ATP + Folinic acid + H+ <=> ADP + Orthophosphate + 5,10-Methenyltetrahydrofolate (R02301, EC 6.3.3.2). Catalysed by 5-formyltetrahydrofolate cyclo-ligase: F9Y86_04445.
5,10-Methenyltetrahydrofolate => Tetrahydrofolate. 5'-Phosphoribosylglycinamide + 5,10-Methenyltetrahydrofolate + H2O <=> 5'-Phosphoribosyl-N-formylglycinamide + Tetrahydrofolate (R04326, EC 2.1.2.2). Catalysed by phosphoribosylglycinamide formyltransferase 1: F9Y86_06645.
10-Formyltetrahydrofolate <=> Tetrahydrofolate. 10-Formyltetrahydrofolate + 5'-Phosphoribosylglycinamide <=> Tetrahydrofolate + 5'-Phosphoribosyl-N-formylglycinamide (R04325, EC 2.1.2.2). Catalysed by phosphoribosylglycinamide formyltransferase 1: F9Y86_06645.
10-Formyltetrahydrofolate <=> Tetrahydrofolate. 10-Formyltetrahydrofolate + 1-(5'-Phosphoribosyl)-5-amino-4-imidazolecarboxamide <=> Tetrahydrofolate + 1-(5'-Phosphoribosyl)-5-formamido-4-imidazolecarboxamide (R04560, EC 2.1.2.3). Catalysed by phosphoribosylaminoimidazolecarboxamide formyltransferase / IMP cyclohydrolase: purH (F9Y86_05265).
Folate => Tetrahydrofolate. Tetrahydrofolate + 2 NAD+ <=> Folate + 2 NADH + 2 H+ (R00937, EC 1.5.1.3). Catalysed by dihydrofolate reductase: F9Y86_05970.
Folate => Tetrahydrofolate. Tetrahydrofolate + 2 NADP+ <=> Folate + 2 NADPH + 2 H+ (R00940, EC 1.5.1.3). Catalysed by dihydrofolate reductase: F9Y86_05970.
Folate <=> Dihydrofolate. Dihydrofolate + NAD+ <=> Folate + NADH + H+ (R02235, EC 1.5.1.3). Catalysed by dihydrofolate reductase: F9Y86_05970.
Folate <=> Dihydrofolate. Dihydrofolate + NADP+ <=> Folate + NADPH + H+ (R02236, EC 1.5.1.3). Catalysed by dihydrofolate reductase: F9Y86_05970.

## Other genes on the map
gcvP (F9Y86_12420): aminomethyl-transferring glycine dehydrogenase [K00281; EC 1.4.4.2]
lpdA (F9Y86_10940): dihydrolipoyl dehydrogenase [K00382; EC 1.8.1.4]
lpdA (F9Y86_13830): dihydrolipoyl dehydrogenase [K00382; EC 1.8.1.4]
gcvH (F9Y86_08540): glycine cleavage system H protein [K02437]

## Modules complete in this genome
Methionine degradation (M00035)
C1-unit interconversion, prokaryotes (M00140)
Glycine cleavage system (M00621)
